Mycolic acid biosynthesis in Wenjunlia vitaminophila

Class: Lipid metabolism. Proteins placed by automatic annotation (unreviewed entries).

Member: enoyl-[acyl-carrier-protein] reductase (NADH) (EC 1.3.1.9). Genes: AQ490_03755 (A0A0T6LTI4)
  a 2,3-saturated acyl-[ACP] + NAD(+) = a (2E)-enoyl-[ACP] + NADH + H(+) [RHEA:10240]
